One subsystem of Gut microbiome atlas model msp_0439, a genome-scale metabolic model of unclassified Alistipes (metagenomic species pangenome msp_0439): 19 reactions.
The model file names no subsystems; reactions are grouped by the subsystem or pathway that their identifiers have in BiGG, VMH, KEGG or MetaCyc, so a group may be only a fragment of its pathway.

1. ATP:oxaloacetate carboxy-lyase (transphosphorylating), EC 4.1.1.49
   ATP + Oxaloacetate + H+ -> ADP + CO2 + Phosphoenolpyruvate  (cytosol)

2. ATP:pyruvate O2-phosphotransferase, EC 2.7.1.40
   ADP + Phosphoenolpyruvate -> ATP + Pyruvate  (cytosol)

3. pyruvate:thiamin diphosphate acetaldehydetransferase, EC 1.2.4.1, 2.2.1.6, 4.1.1.1
   Pyruvate + TPP + H+ -> CO2 + 2-Hydroxyethyl-ThPP  (cytosol)

4. (S)-Lactate:NAD+ oxidoreductase, EC 1.1.1.27
   NADH + Pyruvate + H+ -> NAD + L-Lactate  (cytosol)

5. pyruvate:ferredoxin 2-oxidoreductase (CoA-acetylating), EC 1.2.7.1
   CoA + Pyruvate + 2 Oxidizedferredoxin -> CO2 + Acetyl-CoA + 2 H+ + 2 Reducedferredoxin  (cytosol)

6. Ethanol:NAD+ oxidoreductase, EC 1.1.1.1, 1.1.1.71
   NAD + Ethanol <-> NADH + H+ + Acetaldehyde  (cytosol)

7. Acetaldehyde:NAD+ oxidoreductase, EC 1.2.1.3, 1.2.1.5
   H2O + NAD + Acetaldehyde -> NADH + Acetate + 2 H+  (cytosol)

8. Acetate:CoA ligase (AMP-forming), EC 6.2.1.1
   ATP + CoA + Acetate + H+ -> PPi + AMP + Acetyl-CoA  (cytosol)

9. alpha-D-Glucose 1-phosphate 1,6-phosphomutase, EC 5.4.2.2, 5.4.2.5
   Glucose-1-phosphate <-> D-glucose-6-phosphate  (cytosol)

10. alpha-D-Glucose 6-phosphate ketol-isomerase, EC 5.1.3.15, 5.3.1.9
   D-glucose-6-phosphate <-> beta-D-Glucose 6-phosphate  (cytosol)

11. beta-D-Glucose 6-phosphate ketol-isomerase, EC 5.3.1.9
   beta-D-Glucose 6-phosphate <-> D-fructose-6-phosphate  (cytosol)

12. D-Glyceraldehyde-3-phosphate ketol-isomerase, EC 5.3.1.1
   Glyceraldehyde3-phosphate <-> Glycerone-phosphate  (cytosol)

13. D-Glyceraldehyde-3-phosphate:NAD+ oxidoreductase(phosphorylating), EC 1.2.1.12, 1.2.1.13, 1.2.1.59
   NAD + Phosphate + Glyceraldehyde3-phosphate <-> NADH + 1,3-Bisphospho-D-glycerate  (cytosol)

14. ATP:3-phospho-D-glycerate 1-phosphotransferase, EC 2.7.2.3
   ADP + 1,3-Bisphospho-D-glycerate -> ATP + H+ + 3-Phosphoglycerate  (cytosol)

15. 2-Phospho-D-glycerate 2,3-phosphomutase, EC 5.4.2.1, 5.4.2.4
   2-Phospho-D-glycerate <-> 3-Phosphoglycerate  (cytosol)

16. alpha-D-Glucose 1-epimerase, EC 5.1.3.3
   D-Glucose <-> beta-D-Glucose  (cytosol)

17. ATP:D-glucose 6-phosphotransferase, EC 2.7.1.1, 2.7.1.2
   ATP + beta-D-Glucose -> ADP + beta-D-Glucose 6-phosphate  (cytosol)

18. Arbutin 6-phosphate glucohydrolase, EC 3.2.1.86
   H2O + Arbutin-6P -> Quinol + beta-D-Glucose 6-phosphate  (cytosol)

19. Salicin 6-phosphate glucohydrolase, EC 3.2.1.86
   H2O + Salicin-6P -> beta-D-Glucose 6-phosphate + Saligenin  (cytosol)

Subsystem: Glycolysis / Gluconeogenesis